AMP biosynthesis via de novo pathway in Niastella populi

Class: Purine metabolism. Proteins placed by automatic annotation (unreviewed entries).

Sub-pathway: AMP from IMP
Step 1 of 2: adenylosuccinate synthase (EC 6.3.4.4). Genes: purA (A4R26_23615, A0A1V9FHZ5), A4R26_17140 (A0A1V9FZD4)
  IMP + L-aspartate + GTP = N(6)-(1,2-dicarboxyethyl)-AMP + GDP + phosphate + 2 H(+) [RHEA:15753]
Step 2 of 2: adenylosuccinate lyase (EC 4.3.2.2). Genes: A4R26_22965 (A0A1V9FHW7)
  N(6)-(1,2-dicarboxyethyl)-AMP = fumarate + AMP [RHEA:16853]
  (2S)-2-[5-amino-1-(5-phospho-beta-D-ribosyl)imidazole-4-carboxamido]succinate = 5-amino-1-(5-phospho-beta-D-ribosyl)imidazole-4-carboxamide + fumarate [RHEA:23920]
